Organism: Sequoiadendron giganteum
Source: MapMan bin assignment (PLAZA 5.0)

Genes assigned to this bin (4):
SEGI_16990 SEGI_21546 SEGI_31480 SEGI_35192

MapMan bin: Multi-process regulation > Rop-GTPase regulatory system > ROP-activating protein (RopGAP)
Identifier: 27.4.2
Parent bin: Multi-process regulation > Rop-GTPase regulatory system
